Organism: Ectothiorhodospira BSL-9, genome GCF_001632845.1 (Gammaproteobacteria); 6 of 6 orthologous groups of one pathway present.

- GdhA, Glutamate dehydrogenase (COG0334; EC 1.4.1.2;EC 1.4.1.4): ECTOBSL9_RS00120 (WP_063463353.1, 449 aa), ECTOBSL9_RS13280 (WP_063465442.1, 476 aa)
- GlnA, Glutamine synthetase (COG0174; EC 6.3.1.2): ECTOBSL9_RS04230 (WP_063464018.1, 469 aa)
- GltB1, Glutamate synthase domain 1 (COG0067; EC 1.4.1.13): ECTOBSL9_RS03465 (WP_063463893.1, 1557 aa), ECTOBSL9_RS11640 (WP_082829897.1, 1514 aa)
- GltB2, Glutamate synthase domain 2 (COG0069; EC 1.4.1.13): ECTOBSL9_RS03465 (WP_063463893.1, 1557 aa), ECTOBSL9_RS04880 (WP_063464124.1, 545 aa), ECTOBSL9_RS10050 (WP_063464923.1, 519 aa), ECTOBSL9_RS11640 (WP_082829897.1, 1514 aa)
- GltB3, Glutamate synthase domain 3 (COG0070; EC 1.4.1.13): ECTOBSL9_RS03465 (WP_063463893.1, 1557 aa), ECTOBSL9_RS11640 (WP_082829897.1, 1514 aa)
- GltD, NADPH-dependent glutamate synthase small chain (COG0493; EC 1.4.1.13): ECTOBSL9_RS03470 (WP_063463894.1, 488 aa), ECTOBSL9_RS11645 (WP_063465191.1, 495 aa)

Pathway or system: Glutamine biosynthesis.
